Pathway: Hormone signaling - Chelonus insularis
KEGG pathway cins04081
Organism: Chelonus insularis (Eukaryotes > Animals > Insects > Hymenoptera)
Genes are placed on KEGG's reference pathway by orthology. The organism may not use every step.
Class: Environmental Information Processing > Signaling molecules and interaction

Interactions and regulation (reference wiring, genes placed by orthology):
- Key: -> activation, -| inhibition, => induced expression, =| repressed expression, --- binding, -+- dissociation, ..> indirect effect, -/- lost interaction, ... state change.
- Galphaq group (Galphaq, Gbeta13F, Gbeta5, Ggamma1, Ggamma30A) -> Plc21C/118068662 [PLCB]/118074612 [PLCB]
- Urodilatin -> 118067775 [NPR1]/118071855 [NPR1]
- 118067775 [NPR1]/118071855 [NPR1] -> 3',5'-Cyclic GMP
- 3',5'-Cyclic GMP -> for/118068663 [PRKG1]
- Dh44-R1 -> Galphaq group; Galphai group (Galphai, Galphao, Gbeta13F, Gbeta5, Ggamma1, Ggamma30A); Galphas group (Galphas, Gbeta13F, Gbeta5, Ggamma1, Ggamma30A)
- Galphas group -> Adcy2/Ac3/118068103 [ADCY5]
- Adcy2/Ac3/118068103 [ADCY5] -> 3',5'-Cyclic AMP
- 3',5'-Cyclic AMP -> Pka-C1/118064754 [PKA]
- Galphai group -| Adcy2/Ac3/118068103 [ADCY5]
- 118072297 [HCRTR2] -> Galphaq group; Galphas group
- Dopamine -> Dop1; Dop2R; the complex of Dop1 + Dop2R
- Dop2R -> Galphai group
- Dop1 -> Galphas group
- Dop1 -> Galphaq group
- Dop1 --- Dop2R
- Galphai group -> Nos
- cta group (cta, Gbeta13F, Gbeta5, Ggamma1, Ggamma30A) -> Rho1
- Mad -> Med
- Src64B -> Pi3K92E/118065200 [PIK3CA_B_D]

Genes:
- Galphaq (118067749): guanine nucleotide-binding protein G(q) subunit alpha isoform X1 [K04634]
- Gbeta13F (118074297): guanine nucleotide-binding protein G(I)/G(S)/G(T) subunit beta-1 [K04536]
- Gbeta5 (118066750): guanine nucleotide-binding protein subunit beta-5 [K04539]
- Ggamma1 (118067180): guanine nucleotide-binding protein subunit gamma-1 [K04347]
- Ggamma30A (118063829): guanine nucleotide-binding protein subunit gamma-e [K04547]
- 118068662: 1-phosphatidylinositol 4,5-bisphosphate phosphodiesterase-like [K05858; EC 3.1.4.11]
- Plc21C (118073850): 1-phosphatidylinositol 4,5-bisphosphate phosphodiesterase classes I and II isoform X1 [K05858; EC 3.1.4.11]
- 118074612: 1-phosphatidylinositol 4,5-bisphosphate phosphodiesterase-like isoform X1 [K05858; EC 3.1.4.11]
- Galphas (118073335): guanine nucleotide-binding protein G(s) subunit alpha [K04632]
- Adcy2 (118068550): adenylate cyclase type 2 [K08042; EC 4.6.1.1]
- Ac3 (118068472): adenylate cyclase type 3-like isoform X1 [K08043; EC 4.6.1.1]
- 118068103: adenylate cyclase type 6 [K08045; EC 4.6.1.1]
- Pka-C1 (118064164): cAMP-dependent protein kinase catalytic subunit 1 [K04345; EC 2.7.11.11]
- 118064754: cAMP-dependent protein kinase catalytic subunit beta-like [K04345; EC 2.7.11.11]
- Galphai (118072826): guanine nucleotide-binding protein G(i) subunit alpha [K04630]
- Galphao (118064695): guanine nucleotide-binding protein G(o) subunit alpha [K04534]
- Dh44-R1 (118068531): diuretic hormone receptor isoform X1 [K04578]
- 118072297: orexin receptor type 1-like [K04239]
- 118067427: neurophysin 1-like [K05242]
- Stat92E (118067250): signal transducer and activator of transcription 5B [K11224]
- kar (118067093): monocarboxylate transporter 10 isoform X1 [K08187]
- Src64B (118072069): tyrosine-protein kinase Src64B isoform X1 [K05704; EC 2.7.10.2]
- 118067775: atrial natriuretic peptide receptor 1-like isoform X1 [K12323; EC 4.6.1.2]
- 118071855: atrial natriuretic peptide receptor 1 [K12323; EC 4.6.1.2]
- 118068663: cGMP-dependent protein kinase, isozyme 1-like isoform X1 [K07376; EC 2.7.11.12]
- for (118072177): cGMP-dependent protein kinase, isozyme 2 forms cD4/T1/T3A/T3B isoform X1 [K07376; EC 2.7.11.12]
- Dop1 (118067174): dopamine receptor 1-like [K04144]
- Dop2R (118074613): dopamine D2-like receptor [K04145]
- Nos (118068607): nitric oxide synthase, salivary gland [K13240; EC 1.14.13.39]
- 118065200: phosphatidylinositol 4,5-bisphosphate 3-kinase catalytic subunit delta isoform-like [K00922; EC 2.7.1.153]
- Pi3K92E (118070456): phosphatidylinositol 4,5-bisphosphate 3-kinase catalytic subunit delta isoform-like [K00922; EC 2.7.1.153]
- InR-2 (118063996): insulin-like receptor [K04527; EC 2.7.10.1]
- cta (118068529): guanine nucleotide-binding protein subunit alpha homolog [K04346]
- Rho1 (118065155): ras-like GTP-binding protein Rho1 isoform X1 [K04513]
- sax (118065673): activin receptor type-1-like [K04675; EC 2.7.11.30]
- tkv (118073655): bone morphogenetic protein receptor type-1B [K13578; EC 2.7.11.30]
- Mad (118073398): protein mothers against dpp [K04676]
- Med (118067505): mothers against decapentaplegic homolog 4 isoform X1 [K04501]
- AdipoR (118068513): adiponectin receptor protein isoform X1 [K07297]
- Lkb1 (118070396): serine/threonine-protein kinase STK11 [K07298; EC 2.7.11.1]
- AkhR (118069094): gonadotropin-releasing hormone II receptor isoform X1 [K28251]
- CrzR (118069172): gonadotropin-releasing hormone receptor [K28250]
